A KEGG organism pathway
Organism: Bacillus paramobilis (Prokaryotes > Bacteria > Bacilli > Bacillus)
Genes are placed on KEGG's reference pathway by orthology. The organism may not use every step.
Only part of this genome's gene assignments is listed here.

[Genes]
- ffs (AABL52_26965): signal recognition particle 4.5S RNA [K01983]
- secE (AABL52_26490): preprotein translocase subunit SecE [K03073]
- secG (AABL52_01925): preprotein translocase subunit SecG [K03075]
- secY (AABL52_13710): preprotein translocase subunit SecY [K03076]
- secY (AABL52_26315): preprotein translocase subunit SecY [K03076]
- lspA (AABL52_08025): signal peptidase II [K03101; EC 3.4.23.36]
- ffh (AABL52_08275): signal recognition particle subunit SRP54 [K03106; EC 3.6.5.4]
- ftsY (AABL52_08265): fused signal recognition particle receptor [K03110]
- tatC (AABL52_16090): sec-independent protein translocase protein TatC [K03118]
- yajC (AABL52_05385): preprotein translocase subunit YajC [K03210]
- spoIIIJ (AABL52_00025): YidC/Oxa1 family membrane protein insertase [K03217]
- yidC (AABL52_02350): YidC/Oxa1 family membrane protein insertase [K03217]
- secDF (AABL52_05410): SecD/SecF fusion protein [K12257]

The pathway described above: Protein export - Bacillus paramobilis
KEGG pathway bpam03060
Class: Genetic Information Processing > Folding, sorting and degradation
